Cell cycle organisation > mitosis and meiosis > meiotic recombination > DNA strand exchange > RAD51c-XRCC3 accessory DSB repair heterodimer > component RAD51C
Gossypium hirsutum, MapMan bin assignment (PLAZA 5.0)

Identifier: 13.3.5.4.3.1
Parent bin: Cell cycle organisation > mitosis and meiosis > meiotic recombination > DNA strand exchange > RAD51c-XRCC3 accessory DSB repair heterodimer

Genes assigned to this bin (2):
- Gohir.A08G135700
- Gohir.D08G156500
